L-alanine degradation via transaminase pathway in Struthio camelus australis

Class: Amino-acid degradation. Proteins placed by automatic annotation (unreviewed entries).

Sub-pathway: pyruvate from L-alanine
Step 1 of 1: alanine transaminase (EC 2.6.1.2). Genes: N308_03964 (A0A093HUB8)
  L-alanine + 2-oxoglutarate = pyruvate + L-glutamate [RHEA:19453]
